Regulon: LPERR01G27270 targets
Species: Leersia perrieri
Database: PlantRegMap
Method: promoter scan with the factor's binding motif, no further support

Genes with the motif in their promoter (816):
EFTS, EPlLPEG00000000006, EPlLPEG00000000257, EPlLPEG00000000293, EPlLPEG00000000294, EPlLPEG00000000295, EPlLPEG00000000296, EPlLPEG00000000297, EPlLPEG00000000299, EPlLPEG00000000300, EPlLPEG00000000301, EPlLPEG00000000303, EPlLPEG00000000304, EPlLPEG00000000307, EPlLPEG00000000618, EPlLPEG00000000619, EPlLPEG00000000850, EPlLPEG00000001141, EPlLPEG00000001145, EPlLPEG00000001182, EPlLPEG00000001321, EPlLPEG00000001348, EPlLPEG00000001387, EPlLPEG00000001398, EPlLPEG00000001456,
EPlLPEG00000001531, EPlLPEG00000001575, EPlLPEG00000001589, EPlLPEG00000001602, EPlLPEG00000001676, EPlLPEG00000001714, EPlLPEG00000001739, EPlLPEG00000001833, EPlLPEG00000001853, EPlLPEG00000001905, EPlLPEG00000001911, EPlLPEG00000001951, EPlLPEG00000001983, LPERR01G00040, LPERR01G00130, LPERR01G00670, LPERR01G00750, LPERR01G00880, LPERR01G01930, LPERR01G02480, LPERR01G02710, LPERR01G02800, LPERR01G03130, LPERR01G03950, LPERR01G04410,
LPERR01G04540, LPERR01G05180, LPERR01G05230, LPERR01G06280, LPERR01G06400, LPERR01G06860, LPERR01G07790, LPERR01G07840, LPERR01G07860, LPERR01G07890, LPERR01G08500, LPERR01G08610, LPERR01G08920, LPERR01G09030, LPERR01G09190, LPERR01G09330, LPERR01G10190, LPERR01G11260, LPERR01G12320, LPERR01G13220, LPERR01G13310, LPERR01G13460, LPERR01G13500, LPERR01G13510, LPERR01G14350,
LPERR01G15080, LPERR01G15720, LPERR01G15840, LPERR01G16170, LPERR01G16400, LPERR01G16510, LPERR01G16600, LPERR01G16760, LPERR01G16780, LPERR01G16790, LPERR01G17180, LPERR01G17280, LPERR01G17530, LPERR01G17670, LPERR01G18010, LPERR01G18520, LPERR01G19950, LPERR01G20410, LPERR01G20810, LPERR01G20910, LPERR01G21150, LPERR01G22340, LPERR01G22380, LPERR01G22640, LPERR01G23080,
LPERR01G24820, LPERR01G25580, LPERR01G26060, LPERR01G26300, LPERR01G26310, LPERR01G27160, LPERR01G27750, LPERR01G27780, LPERR01G28970, LPERR01G29220, LPERR01G29300, LPERR01G29310, LPERR01G29610, LPERR01G29970, LPERR01G30540, LPERR01G30650, LPERR01G32180, LPERR01G34410, LPERR01G35070, LPERR01G35400, LPERR01G35710, LPERR01G36450, LPERR01G36500, LPERR01G36510, LPERR01G37340,
LPERR01G38650, LPERR01G38850, LPERR01G39130, LPERR02G00210, LPERR02G00370, LPERR02G00500, LPERR02G01170, LPERR02G01400, LPERR02G01760, LPERR02G01800, LPERR02G01860, LPERR02G02210, LPERR02G02360, LPERR02G02760, LPERR02G02940, LPERR02G03790, LPERR02G04480, LPERR02G04630, LPERR02G04740, LPERR02G04750, LPERR02G06180, LPERR02G06190, LPERR02G06450, LPERR02G07180, LPERR02G07940,
LPERR02G10080, LPERR02G10160, LPERR02G10250, LPERR02G10500, LPERR02G10700, LPERR02G10880, LPERR02G10940, LPERR02G11530, LPERR02G11730, LPERR02G11980, LPERR02G12180, LPERR02G12230, LPERR02G12250, LPERR02G12750, LPERR02G13830, LPERR02G13940, LPERR02G14430, LPERR02G15280, LPERR02G16220, LPERR02G16240, LPERR02G16520, LPERR02G17320, LPERR02G17920, LPERR02G18430, LPERR02G18820,
LPERR02G19230, LPERR02G19320, LPERR02G19490, LPERR02G20260, LPERR02G20950, LPERR02G21570, LPERR02G21810, LPERR02G21830, LPERR02G23190, LPERR02G23670, LPERR02G23910, LPERR02G24090, LPERR02G25110, LPERR02G25180, LPERR02G26080, LPERR02G26460, LPERR02G26640, LPERR02G27560, LPERR02G28040, LPERR02G28180, LPERR02G28250, LPERR02G28510, LPERR02G28630, LPERR02G28770, LPERR02G29350,
LPERR02G29540, LPERR02G29940, LPERR02G29950, LPERR02G30010, LPERR02G30440, LPERR02G30830, LPERR02G31780, LPERR03G00370, LPERR03G00460, LPERR03G01000, LPERR03G02010, LPERR03G02250, LPERR03G02370, LPERR03G02400, LPERR03G03040, LPERR03G03220, LPERR03G03340, LPERR03G03680, LPERR03G03710, LPERR03G04630, LPERR03G04670, LPERR03G04990, LPERR03G05060, LPERR03G05740, LPERR03G05760,
LPERR03G06050, LPERR03G06460, LPERR03G06600, LPERR03G06790, LPERR03G07110, LPERR03G07160, LPERR03G07170, LPERR03G07500, LPERR03G07850, LPERR03G08220, LPERR03G08460, LPERR03G08920, LPERR03G10240, LPERR03G10790, LPERR03G11510, LPERR03G12330, LPERR03G12400, LPERR03G12430, LPERR03G12820, LPERR03G13750, LPERR03G13770, LPERR03G14430, LPERR03G14960, LPERR03G15280, LPERR03G15380,
LPERR03G15450, LPERR03G15460, LPERR03G15740, LPERR03G16360, LPERR03G16520, LPERR03G16770, LPERR03G17080, LPERR03G17290, LPERR03G18280, LPERR03G18420, LPERR03G18490, LPERR03G20290, LPERR03G20610, LPERR03G21200, LPERR03G21580, LPERR03G21610, LPERR03G21620, LPERR03G22240, LPERR03G22310, LPERR03G22370, LPERR03G22620, LPERR03G22970, LPERR03G23080, LPERR03G24600, LPERR03G24620,
LPERR03G24750, LPERR03G25350, LPERR03G25620, LPERR03G25630, LPERR03G25760, LPERR03G25860, LPERR03G26140, LPERR03G27190, LPERR03G27240, LPERR03G27360, LPERR03G27560, LPERR03G27710, LPERR03G27940, LPERR03G28060, LPERR03G28370, LPERR03G28520, LPERR03G28610, LPERR03G31190, LPERR03G31670, LPERR03G31680, LPERR03G32300, LPERR03G32520, LPERR03G32920, LPERR03G33060, LPERR03G34020,
LPERR03G34070, LPERR03G34180, LPERR03G34520, LPERR03G34590, LPERR03G35020, LPERR03G35180, LPERR03G35300, LPERR03G35540, LPERR03G35550, LPERR04G00220, LPERR04G00350, LPERR04G00540, LPERR04G00760, LPERR04G01520, LPERR04G01870, LPERR04G01910, LPERR04G02010, LPERR04G02430, LPERR04G02960, LPERR04G03160, LPERR04G03270, LPERR04G03620, LPERR04G03840, LPERR04G04390, LPERR04G04630,
LPERR04G04750, LPERR04G05450, LPERR04G05520, LPERR04G05870, LPERR04G05880, LPERR04G06340, LPERR04G06730, LPERR04G06790, LPERR04G07690, LPERR04G08710, LPERR04G09540, LPERR04G09670, LPERR04G09990, LPERR04G10060, LPERR04G10180, LPERR04G10400, LPERR04G11130, LPERR04G11350, LPERR04G11380, LPERR04G11390, LPERR04G11400, LPERR04G11760, LPERR04G12370, LPERR04G12380, LPERR04G12610,
LPERR04G12760, LPERR04G13340, LPERR04G13480, LPERR04G14090, LPERR04G14190, LPERR04G15360, LPERR04G15520, LPERR04G15760, LPERR04G17350, LPERR04G17370, LPERR04G18240, LPERR04G18360, LPERR04G19050, LPERR04G19160, LPERR04G19670, LPERR04G19830, LPERR04G19870, LPERR04G19980, LPERR04G21620, LPERR04G21740, LPERR04G21940, LPERR04G22000, LPERR04G22160, LPERR04G22770, LPERR04G23160,
LPERR04G23230, LPERR04G24240, LPERR04G24560, LPERR04G24570, LPERR04G24810, LPERR04G24960, LPERR04G25110, LPERR04G25350, LPERR04G25400, LPERR04G26060, LPERR05G00660, LPERR05G00760, LPERR05G00770, LPERR05G01010, LPERR05G02130, LPERR05G02160, LPERR05G02590, LPERR05G03290, LPERR05G03320, LPERR05G03400, LPERR05G03540, LPERR05G05210, LPERR05G05440, LPERR05G06620, LPERR05G07120,
LPERR05G07180, LPERR05G07410, LPERR05G07850, LPERR05G09430, LPERR05G09480, LPERR05G09540, LPERR05G09870, LPERR05G11490, LPERR05G11760, LPERR05G11800, LPERR05G11830, LPERR05G11870, LPERR05G12270, LPERR05G13310, LPERR05G14010, LPERR05G14080, LPERR05G14490, LPERR05G14530, LPERR05G15340, LPERR05G16500, LPERR05G18100, LPERR05G18160, LPERR05G18300, LPERR05G19490, LPERR05G19520,
LPERR05G19860, LPERR05G19910, LPERR05G20240, LPERR05G20420, LPERR05G20880, LPERR05G21100, LPERR05G21370, LPERR05G22940, LPERR05G23350, LPERR06G00470, LPERR06G01030, LPERR06G01160, LPERR06G01670, LPERR06G01770, LPERR06G01910, LPERR06G02440, LPERR06G02830, LPERR06G03070, LPERR06G03120, LPERR06G03260, LPERR06G03450, LPERR06G03750, LPERR06G04050, LPERR06G04390, LPERR06G04570,
LPERR06G04760, LPERR06G04800, LPERR06G05460, LPERR06G05700, LPERR06G06600, LPERR06G06660, LPERR06G06770, LPERR06G08060, LPERR06G08480, LPERR06G09180, LPERR06G10330, LPERR06G10790, LPERR06G10970, LPERR06G11930, LPERR06G12100, LPERR06G12220, LPERR06G12260, LPERR06G12520, LPERR06G12850, LPERR06G13440, LPERR06G13950, LPERR06G14830, LPERR06G15560, LPERR06G15860, LPERR06G16260,
LPERR06G17250, LPERR06G17330, LPERR06G17340, LPERR06G17350, LPERR06G17780, LPERR06G18050, LPERR06G18350, LPERR06G18660, LPERR06G19730, LPERR06G19770, LPERR06G19810, LPERR06G20360, LPERR06G21420, LPERR06G21470, LPERR06G21630, LPERR06G21810, LPERR06G21820, LPERR06G21980, LPERR06G22320, LPERR06G22480, LPERR06G22540, LPERR06G22890, LPERR06G23160, LPERR06G23250, LPERR06G23500,
LPERR07G00310, LPERR07G00490, LPERR07G01080, LPERR07G01210, LPERR07G03020, LPERR07G03080, LPERR07G03180, LPERR07G03790, LPERR07G03960, LPERR07G04370, LPERR07G04830, LPERR07G04840, LPERR07G05090, LPERR07G05360, LPERR07G05850, LPERR07G06100, LPERR07G06450, LPERR07G06570, LPERR07G06890, LPERR07G07050, LPERR07G07470, LPERR07G08360, LPERR07G08570, LPERR07G08930, LPERR07G09810,
LPERR07G10040, LPERR07G10100, LPERR07G10230, LPERR07G10710, LPERR07G10750, LPERR07G11040, LPERR07G11300, LPERR07G11520, LPERR07G11690, LPERR07G11800, LPERR07G12440, LPERR07G13410, LPERR07G13820, LPERR07G14320, LPERR07G14390, LPERR07G14450, LPERR07G14660, LPERR07G15520, LPERR07G16210, LPERR07G16580, LPERR07G16700, LPERR07G17220, LPERR07G18410, LPERR07G18720, LPERR07G19290,
LPERR07G19340, LPERR07G19370, LPERR07G19380, LPERR07G19480, LPERR07G19500, LPERR07G19510, LPERR07G19960, LPERR07G20130, LPERR07G20440, LPERR07G20700, LPERR07G20730, LPERR07G21640, LPERR07G21680, LPERR07G22100, LPERR07G22310, LPERR07G22570, LPERR07G22790, LPERR07G23810, LPERR08G01150, LPERR08G01270, LPERR08G01510, LPERR08G01650, LPERR08G01660, LPERR08G02380, LPERR08G02660,
LPERR08G02710, LPERR08G03040, LPERR08G03350, LPERR08G03790, LPERR08G03820, LPERR08G04130, LPERR08G04930, LPERR08G05540, LPERR08G06890, LPERR08G07580, LPERR08G07730, LPERR08G07810, LPERR08G10440, LPERR08G10580, LPERR08G10880, LPERR08G11170, LPERR08G11620, LPERR08G11650, LPERR08G11680, LPERR08G11860, LPERR08G12190, LPERR08G12430, LPERR08G12600, LPERR08G12730, LPERR08G12860,
LPERR08G12870, LPERR08G12890, LPERR08G13080, LPERR08G15340, LPERR08G15390, LPERR08G15440, LPERR08G15710, LPERR08G15890, LPERR08G16380, LPERR08G16450, LPERR08G16810, LPERR08G16850, LPERR08G17010, LPERR08G17470, LPERR08G17630, LPERR08G17780, LPERR08G18350, LPERR08G19250, LPERR08G19320, LPERR08G19480, LPERR08G19530, LPERR08G19910, LPERR08G19930, LPERR08G20530, LPERR08G20640,
LPERR09G00170, LPERR09G00260, LPERR09G00870, LPERR09G01420, LPERR09G01690, LPERR09G01820, LPERR09G01830, LPERR09G02000, LPERR09G02590, LPERR09G03210, LPERR09G03310, LPERR09G03460, LPERR09G03470, LPERR09G03570, LPERR09G04280, LPERR09G04750, LPERR09G04970, LPERR09G05120, LPERR09G05280, LPERR09G05890, LPERR09G05930, LPERR09G06240, LPERR09G06340, LPERR09G08380, LPERR09G08480,
LPERR09G09710, LPERR09G11860, LPERR09G11900, LPERR09G11930, LPERR09G11970, LPERR09G12090, LPERR09G12120, LPERR09G12260, LPERR09G12370, LPERR09G12640, LPERR09G12690, LPERR09G12780, LPERR09G13010, LPERR09G13460, LPERR09G14290, LPERR09G14310, LPERR09G14450, LPERR09G14840, LPERR09G14850, LPERR09G14950, LPERR09G15020, LPERR09G15050, LPERR09G15160, LPERR09G15360, LPERR09G16180,
LPERR09G16280, LPERR10G00090, LPERR10G00440, LPERR10G00520, LPERR10G01380, LPERR10G01490, LPERR10G01790, LPERR10G02350, LPERR10G02390, LPERR10G02450, LPERR10G03160, LPERR10G03380, LPERR10G03510, LPERR10G03590, LPERR10G04440, LPERR10G04680, LPERR10G04740, LPERR10G04770, LPERR10G05420, LPERR10G06460, LPERR10G06560, LPERR10G06670, LPERR10G06910, LPERR10G06920, LPERR10G07110,
LPERR10G07620, LPERR10G07690, LPERR10G08550, LPERR10G08760, LPERR10G08820, LPERR10G09190, LPERR10G10190, LPERR10G10200, LPERR10G10630, LPERR10G10770, LPERR10G11080, LPERR10G11860, LPERR10G12000, LPERR10G12220, LPERR10G12780, LPERR10G12850, LPERR10G13440, LPERR10G13680, LPERR10G14020, LPERR10G15350, LPERR11G00130, LPERR11G00660, LPERR11G01730, LPERR11G01740, LPERR11G01790,
LPERR11G01990, LPERR11G02210, LPERR11G02720, LPERR11G02870, LPERR11G02910, LPERR11G03320, LPERR11G03350, LPERR11G03500, LPERR11G03810, LPERR11G04400, LPERR11G05600, LPERR11G05870, LPERR11G06250, LPERR11G06570, LPERR11G06910, LPERR11G07280, LPERR11G07740, LPERR11G08020, LPERR11G08250, LPERR11G08380, LPERR11G08610, LPERR11G08670, LPERR11G08790, LPERR11G08800, LPERR11G08970,
LPERR11G09630, LPERR11G09860, LPERR11G10250, LPERR11G10610, LPERR11G10810, LPERR11G10850, LPERR11G10940, LPERR11G11700, LPERR11G11840, LPERR11G12050, LPERR11G12200, LPERR11G12740, LPERR11G12840, LPERR11G12890, LPERR11G13290, LPERR11G15180, LPERR11G15420, LPERR11G15880, LPERR11G15950, LPERR11G16370, LPERR11G16650, LPERR11G16850, LPERR11G17680, LPERR11G17700, LPERR11G17770,
LPERR11G18740, LPERR11G18850, LPERR11G18860, LPERR11G19260, LPERR12G00380, LPERR12G02110, LPERR12G02650, LPERR12G02720, LPERR12G03210, LPERR12G03560, LPERR12G05160, LPERR12G05300, LPERR12G05890, LPERR12G06000, LPERR12G06090, LPERR12G07140, LPERR12G07670, LPERR12G07720, LPERR12G08240, LPERR12G08970, LPERR12G09450, LPERR12G10340, LPERR12G10440, LPERR12G11630, LPERR12G11640,
LPERR12G12030, LPERR12G12170, LPERR12G12810, LPERR12G13540, LPERR12G13620, LPERR12G13730, LPERR12G13900, LPERR12G14050, LPERR12G14340, LPERR12G15230, LPERR12G15310, LPERR12G15400, LPERR12G15580, LPERR12G16110, LPERR12G17100, MOCS3
